Protoheme biosynthesis in Acidiferrobacter thiooxydans

Class: Porphyrin-containing compound metabolism. Proteins placed by automatic annotation (unreviewed entries).

Sub-pathway: protoheme from protoporphyrin-IX
Step 1 of 1: protoporphyrin ferrochelatase (EC 4.98.1.1); coproporphyrin ferrochelatase (EC 4.99.1.9). Genes: hemH (C4900_00570, A0A1C2G3T9)
  heme b + 2 H(+) = protoporphyrin IX + Fe(2+) [RHEA:22584]
  Fe-coproporphyrin III + 2 H(+) = coproporphyrin III + Fe(2+) [RHEA:49572]

Not placed at a step:
Other members. Genes: C4900_01760 (A0A368HKI6)
